Nitrogen metabolism in Venturia inaequalis

Class: Energy metabolism. Proteins placed by automatic annotation (unreviewed entries).

Member: glutamate synthase (NADH) (EC 1.4.1.14). Genes: EG327_004326 (A0A8H3V2K7)
  2 L-glutamate + NAD(+) = L-glutamine + 2-oxoglutarate + NADH + H(+) [RHEA:13753]
